1,2-propanediol degradation in Pelagibaculum spongiae

Class: Polyol metabolism. Proteins placed by automatic annotation (unreviewed entries).

Member: phosphate propanoyltransferase (EC 2.3.1.222). Genes: DC094_05630 (A0A2V1H7M0)
  propanoyl-CoA + phosphate = propanoyl phosphate + CoA [RHEA:28046]
